L-arginine biosynthesis I (via L-ornithine)

Organism: Miscanthus sinensis
Source: MsinensisCyc enzyme list, placed on PMN pathways by enzyme name (computationally predicted pathway/genome database)

Reaction steps:
1. 2 ATP + L-glutamine + hydrogen carbonate + H2O => L-glutamate + carbamoyl phosphate + 2 ADP + phosphate + 2 H+ (EC 6.3.5.5; CARBPSYN-RXN)
   enzyme: carbamoyl phosphate synthetase, encoded by Misin07G461900, Misin06G168300, Misin08G257500, Misin05G171800, Misin08G275100, Misin17G121000
[L-ornithine biosynthesis I]
2. acetyl-CoA + L-glutamate => N-acetyl-L-glutamate + coenzyme A + H+ (EC 2.3.1.1; N-ACETYLTRANSFER-RXN)
   enzyme: N-acetylglutamate synthase, encoded by Misin02G120900, Misin01G396700, Misin01G309200, Misin02G298400, Misin04G337400, Misin03G307900
3. N-acetyl-L-glutamate + ATP => N-acetylglutamyl-phosphate + ADP (EC 2.7.2.8; ACETYLGLUTKIN-RXN)
   enzyme: acetylglutamate kinase, encoded by Misin08G224000, Misin12G184600, Misin07G434800
4. H+ + N-acetylglutamyl-phosphate + NADPH => N-acetyl-L-glutamate 5-semialdehyde + NADP+ + phosphate (EC 1.2.1.38; N-ACETYLGLUTPREDUCT-RXN)
   enzyme: N-acetylglutamylphosphate reductase, encoded by Misin02G143700, Misin01G151500
5. L-glutamate + N-acetyl-L-glutamate 5-semialdehyde <=> N-acetyl-L-ornithine + 2-oxoglutarate (EC 2.6.1.11; ACETYLORNTRANSAM-RXN)
   enzyme: N-acetylornithine aminotransferase, encoded by Misin17G033500, Misin16G041800
6. N-acetyl-L-ornithine + H2O => L-ornithine + acetate (EC 3.5.1.16; ACETYLORNDEACET-RXN)
   enzyme: acetylornithine deacetylase, encoded by Misin08G246000, MisinT305300, MisinT305400
7. L-ornithine + carbamoyl phosphate <=> H+ + L-citrulline + phosphate (EC 2.1.3.3; ORNCARBAMTRANSFER-RXN)
   enzyme: ornithine carbamoyltransferase, encoded by Misin08G255400, Misin07G459800
   follows step 1
8. L-aspartate + L-citrulline + ATP => H+ + L-arginino-succinate + diphosphate + AMP (EC 6.3.4.5; ARGSUCCINSYN-RXN)
   enzyme: argininosuccinate synthase, encoded by MisinT473800, Misin14G070100, MisinT429800, Misin16G154100
9. L-arginino-succinate => L-arginine + fumarate (EC 4.3.2.1; ARGSUCCINLYA-RXN)
   enzyme: argininosuccinate lyase, encoded by Misin02G369900, Misin01G378500

Genes (30): Misin07G461900, Misin06G168300, Misin08G257500, Misin05G171800, Misin08G275100, Misin17G121000, Misin02G120900, Misin01G396700, Misin01G309200, Misin02G298400, Misin04G337400, Misin03G307900, Misin08G224000, Misin12G184600, Misin07G434800, Misin02G143700, Misin01G151500, Misin17G033500, Misin16G041800, Misin08G246000, MisinT305300, MisinT305400, Misin08G255400, Misin07G459800, MisinT473800, Misin14G070100, MisinT429800, Misin16G154100, Misin02G369900, Misin01G378500

Identifier: ARGSYN-PWY
Pathway class: L-arginine Biosynthesis
Sub-pathways: L-ornithine biosynthesis I
Linked pathways: L-glutamate -> L-glutamate Biosynthesis; L-aspartate -> L-aspartate biosynthesis
Evidence in the reference record: computational

Summary (from the reference record of this pathway):
In bacteria, fungi and plants, arginine is synthesized from ornithine. Ornithine can be formed either from the liner pathway (depicted here), or from the cyclic pathway (arginine biosynthesis II (acetyl cycle)). In the linear pathway, acetylornithine deacetylase (NAOD) is required for releasing ornithine from acetylornithine. NAOD activity has not been reported in plants. In the cyclic pathway, acetylornithine:N-acetylglutamate actyltransferase is required for releasing ornithine from acetylornithine. Arabidopsis homologs have been identified for catalyzing each of the steps in arginine biosynthesis. Yet, none has been demonstrated with enzyme activity experimentally.
